Valine, leucine and isoleucine degradation - Pseudoxanthomonas sp. SE1
KEGG pathway psse00280
Organism: Pseudoxanthomonas sp. SE1 (Prokaryotes > Bacteria > other Gammaproteobacteria > Pseudoxanthomonas)
Genes are placed on KEGG's reference pathway by orthology. The organism may not use every step.
Only part of this genome's gene assignments is listed here.
Class: Metabolism > Amino acid metabolism

Leucine degradation, leucine => acetoacetate + acetyl-CoA (module M00036, complete in this genome)
1) L-Leucine <=> 4-Methyl-2-oxopentanoate. L-Leucine + 2-Oxoglutarate <=> 4-Methyl-2-oxopentanoate + L-Glutamate (R01090, EC 2.6.1.42). Catalysed by branched-chain amino acid aminotransferase: OY559_15040.
2) 4-Methyl-2-oxopentanoate + Enzyme N6-(lipoyl)lysine => [Dihydrolipoyllysine-residue (2-methylpropanoyl)transferase] S-(3-methylbutanoyl)dihydrolipoyllysine. 4-Methyl-2-oxopentanoate + Thiamin diphosphate <=> 3-Methyl-1-hydroxybutyl-ThPP + CO2 (R07601, EC 1.2.4.4). Catalysed by 2-oxoisovalerate dehydrogenase E1 component subunit alpha: pdhA (OY559_03150); 2-oxoisovalerate dehydrogenase E1 component subunit beta: OY559_03145; 2-oxoisovalerate dehydrogenase E1 component: OY559_12130. Then: 3-Methyl-1-hydroxybutyl-ThPP + Enzyme N6-(lipoyl)lysine <=> [Dihydrolipoyllysine-residue (2-methylpropanoyl)transferase] S-(3-methylbutanoyl)dihydrolipoyllysine + Thiamin diphosphate (R07602, EC 1.2.4.4). Catalysed by 2-oxoisovalerate dehydrogenase E1 component subunit alpha: pdhA; 2-oxoisovalerate dehydrogenase E1 component subunit beta: OY559_03145; 2-oxoisovalerate dehydrogenase E1 component: OY559_12130.
3) [Dihydrolipoyllysine-residue (2-methylpropanoyl)transferase] S-(3-methylbutanoyl)dihydrolipoyllysine => 3-Methylbutanoyl-CoA + Enzyme N6-(dihydrolipoyl)lysine. 3-Methylbutanoyl-CoA + Enzyme N6-(dihydrolipoyl)lysine <=> CoA + [Dihydrolipoyllysine-residue (2-methylpropanoyl)transferase] S-(3-methylbutanoyl)dihydrolipoyllysine (R04097, EC 2.3.1.168). Catalysed by 2-oxoisovalerate dehydrogenase E2 component (dihydrolipoyl transacylase): OY559_03135.
4) Enzyme N6-(dihydrolipoyl)lysine => Enzyme N6-(lipoyl)lysine. Enzyme N6-(dihydrolipoyl)lysine + NAD+ <=> Enzyme N6-(lipoyl)lysine + NADH + H+ (R07618, EC 1.8.1.4). Catalysed by dihydrolipoyl dehydrogenase: lpdA (OY559_08870), lpdA (OY559_18200).
5) From the product of step 3: 3-Methylbutanoyl-CoA => 3-Methylcrotonyl-CoA. 3-Methylbutanoyl-CoA + FAD <=> 3-Methylcrotonyl-CoA + FADH2 (R04095, EC 1.3.8.4). Catalysed by isovaleryl-CoA dehydrogenase: OY559_08385.
6) 3-Methylcrotonyl-CoA => 3-Methylglutaconyl-CoA. ATP + 3-Methylcrotonyl-CoA + HCO3- <=> ADP + Orthophosphate + 3-Methylglutaconyl-CoA (R04138, EC 6.4.1.4). Catalysed by 3-methylcrotonyl-CoA carboxylase alpha subunit: OY559_08310; 3-methylcrotonyl-CoA carboxylase beta subunit: OY559_08360.
7) 3-Methylglutaconyl-CoA <=> (S)-3-Hydroxy-3-methylglutaryl-CoA. (S)-3-Hydroxy-3-methylglutaryl-CoA <=> 3-Methylglutaconyl-CoA + H2O (R02085, EC 4.2.1.18). Catalysed by methylglutaconyl-CoA hydratase: OY559_08320.
8) (S)-3-Hydroxy-3-methylglutaryl-CoA => Acetoacetate. (S)-3-Hydroxy-3-methylglutaryl-CoA <=> Acetyl-CoA + Acetoacetate (R01360, EC 4.1.3.4). Catalysed by hydroxymethylglutaryl-CoA lyase: OY559_08300.

Further reactions
- L-Leucine <=> 4-Methyl-2-oxopentanoate. L-Leucine + H2O + NAD+ <=> 4-Methyl-2-oxopentanoate + Ammonia + NADH + H+ (R01088, EC 1.4.1.9). Catalysed by leucine dehydrogenase: OY559_08390.
- 3-Methyl-2-oxobutanoic acid + Thiamin diphosphate => 2-Methyl-1-hydroxypropyl-ThPP. 3-Methyl-2-oxobutanoic acid + Thiamin diphosphate <=> 2-Methyl-1-hydroxypropyl-ThPP + CO2 (R07599, EC 1.2.4.4). Catalysed by 2-oxoisovalerate dehydrogenase E1 component subunit alpha: pdhA; 2-oxoisovalerate dehydrogenase E1 component subunit beta: OY559_03145; 2-oxoisovalerate dehydrogenase E1 component: OY559_12130.
- 2-Methyl-1-hydroxypropyl-ThPP + Enzyme N6-(lipoyl)lysine <=> [Dihydrolipoyllysine-residue (2-methylpropanoyl)transferase] S-(2-methylpropanoyl)dihydrolipoyllysine + Thiamin diphosphate (R07600, EC 1.2.4.4). Catalysed by 2-oxoisovalerate dehydrogenase E1 component subunit alpha: pdhA; 2-oxoisovalerate dehydrogenase E1 component subunit beta: OY559_03145; 2-oxoisovalerate dehydrogenase E1 component: OY559_12130.
- (S)-3-Methyl-2-oxopentanoic acid + Thiamin diphosphate => 2-Methyl-1-hydroxybutyl-ThPP. (S)-3-Methyl-2-oxopentanoic acid + Thiamin diphosphate <=> 2-Methyl-1-hydroxybutyl-ThPP + CO2 (R07603, EC 1.2.4.4). Catalysed by 2-oxoisovalerate dehydrogenase E1 component subunit alpha: pdhA; 2-oxoisovalerate dehydrogenase E1 component subunit beta: OY559_03145; 2-oxoisovalerate dehydrogenase E1 component: OY559_12130.
- Enzyme N6-(lipoyl)lysine + 2-Methyl-1-hydroxybutyl-ThPP => [Dihydrolipoyllysine-residue (2-methylpropanoyl)transferase] S-(2-methylbutanoyl)dihydrolipoyllysine + Thiamin diphosphate. 2-Methyl-1-hydroxybutyl-ThPP + Enzyme N6-(lipoyl)lysine <=> [Dihydrolipoyllysine-residue (2-methylpropanoyl)transferase] S-(2-methylbutanoyl)dihydrolipoyllysine + Thiamin diphosphate (R07604, EC 1.2.4.4). Catalysed by 2-oxoisovalerate dehydrogenase E1 component subunit alpha: pdhA; 2-oxoisovalerate dehydrogenase E1 component subunit beta: OY559_03145; 2-oxoisovalerate dehydrogenase E1 component: OY559_12130.
- [Dihydrolipoyllysine-residue (2-methylpropanoyl)transferase] S-(2-methylbutanoyl)dihydrolipoyllysine => (S)-2-Methylbutanoyl-CoA + Enzyme N6-(dihydrolipoyl)lysine. (S)-2-Methylbutanoyl-CoA + Enzyme N6-(dihydrolipoyl)lysine <=> CoA + [Dihydrolipoyllysine-residue (2-methylpropanoyl)transferase] S-(2-methylbutanoyl)dihydrolipoyllysine (R03174, EC 2.3.1.168). Catalysed by 2-oxoisovalerate dehydrogenase E2 component (dihydrolipoyl transacylase): OY559_03135.
- 2-Methylbut-2-enoyl-CoA => (2S,3S)-3-Hydroxy-2-methylbutanoyl-CoA. (2S,3S)-3-Hydroxy-2-methylbutanoyl-CoA <=> 2-Methylbut-2-enoyl-CoA + H2O (R04204, EC 4.2.1.17). Catalysed by 3-hydroxyacyl-CoA dehydrogenase / enoyl-CoA hydratase / 3-hydroxybutyryl-CoA epimerase: OY559_07500.
- (2S,3S)-3-Hydroxy-2-methylbutanoyl-CoA <=> 2-Methylacetoacetyl-CoA. (2S,3S)-3-Hydroxy-2-methylbutanoyl-CoA + NAD+ <=> 2-Methylacetoacetyl-CoA + NADH + H+ (R04203, EC 1.1.1.35). Catalysed by 3-hydroxyacyl-CoA dehydrogenase / enoyl-CoA hydratase / 3-hydroxybutyryl-CoA epimerase: OY559_07500.
- 2-Methylacetoacetyl-CoA => Propanoyl-CoA + Acetyl-CoA. Propanoyl-CoA + Acetyl-CoA <=> CoA + 2-Methylacetoacetyl-CoA (R00927, EC 2.3.1.16). Catalysed by acetyl-CoA acyltransferase: OY559_10825.
- Acetyl-CoA <=> Acetoacetyl-CoA. 2 Acetyl-CoA <=> CoA + Acetoacetyl-CoA (R00238, EC 2.3.1.16, 2.3.1.9). Catalysed by acetyl-CoA C-acetyltransferase: OY559_00745, OY559_08375; acetyl-CoA acyltransferase: OY559_10825.
- [Dihydrolipoyllysine-residue (2-methylpropanoyl)transferase] S-(2-methylpropanoyl)dihydrolipoyllysine => 2-Methylpropanoyl-CoA + Enzyme N6-(dihydrolipoyl)lysine. 2-Methylpropanoyl-CoA + Enzyme N6-(dihydrolipoyl)lysine <=> CoA + [Dihydrolipoyllysine-residue (2-methylpropanoyl)transferase] S-(2-methylpropanoyl)dihydrolipoyllysine (R02662, EC 2.3.1.168). Catalysed by 2-oxoisovalerate dehydrogenase E2 component (dihydrolipoyl transacylase): OY559_03135.
- 2-Methylprop-2-enoyl-CoA => (S)-3-Hydroxyisobutyryl-CoA. 2-Methylprop-2-enoyl-CoA + H2O <=> (S)-3-Hydroxyisobutyryl-CoA (R04224, EC 4.2.1.17). Catalysed by 3-hydroxyacyl-CoA dehydrogenase / enoyl-CoA hydratase / 3-hydroxybutyryl-CoA epimerase: OY559_07500.
- 3-Methylcrotonyl-CoA <=> 3-Hydroxyisovaleryl-CoA. 3-Hydroxyisovaleryl-CoA <=> 3-Methylcrotonyl-CoA + H2O (R04137, EC 4.2.1.17). Catalysed by 3-hydroxyacyl-CoA dehydrogenase / enoyl-CoA hydratase / 3-hydroxybutyryl-CoA epimerase: OY559_07500.
- Acetoacetate <=> Acetoacetyl-CoA. Succinyl-CoA + Acetoacetate <=> Succinate + Acetoacetyl-CoA (R00410, EC 2.8.3.5). Catalysed by 3-oxoacid CoA-transferase subunit A: OY559_03540; 3-oxoacid CoA-transferase subunit B: OY559_03545.
- L-Valine <=> 3-Methyl-2-oxobutanoic acid. L-Valine + 2-Oxoglutarate <=> 3-Methyl-2-oxobutanoic acid + L-Glutamate (R01214, EC 2.6.1.42). Catalysed by branched-chain amino acid aminotransferase: OY559_15040.
- L-Valine <=> 3-Methyl-2-oxobutanoic acid. L-Valine + H2O + NAD+ <=> 3-Methyl-2-oxobutanoic acid + Ammonia + NADH + H+ (R01434, EC 1.4.1.9). Catalysed by leucine dehydrogenase: OY559_08390.
- 2-Methyl-3-oxopropanoate => Propanoyl-CoA. 2-Methyl-3-oxopropanoate + CoA + NAD+ <=> Propanoyl-CoA + CO2 + NADH + H+ (R00922, EC 1.2.1.27). Catalysed by malonate-semialdehyde dehydrogenase (acetylating) / methylmalonate-semialdehyde dehydrogenase: OY559_06200.
- L-Isoleucine <=> (S)-3-Methyl-2-oxopentanoic acid. L-Isoleucine + 2-Oxoglutarate <=> (S)-3-Methyl-2-oxopentanoic acid + L-Glutamate (R02199, EC 2.6.1.42). Catalysed by branched-chain amino acid aminotransferase: OY559_15040.
- L-3-Aminoisobutanoate <=> (S)-Methylmalonate semialdehyde. L-Alanine + (S)-Methylmalonate semialdehyde <=> Pyruvate + L-3-Aminoisobutanoate (R04187, EC 2.6.1.18). Catalysed by beta-alanine--pyruvate transaminase: OY559_06210.

Modules complete in this genome
- Leucine degradation, leucine => acetoacetate + acetyl-CoA (M00036)
